A KEGG organism pathway
Organism: Sinorhizobium alkalisoli (Prokaryotes > Bacteria > Alphaproteobacteria > Sinorhizobium)
The steps and any description are KEGG's general ones. This genome's genes are matched to them by orthology.

[Reaction sequence 1]
1. Acetyl-CoA + Oxaloacetate <=> Citrate. Citrate + CoA <=> Acetyl-CoA + H2O + Oxaloacetate (R00351, EC 2.3.3.1). Catalysed by citrate synthase: EKH55_1282.
2. Citrate <=> Isocitrate. Citrate <=> cis-Aconitate + H2O (R01325, EC 4.2.1.3). Catalysed by aconitate hydratase A / 2-methylisocitrate dehydratase: EKH55_3160. Then: Isocitrate <=> cis-Aconitate + H2O (R01900, EC 4.2.1.3). Catalysed by aconitate hydratase A / 2-methylisocitrate dehydratase: EKH55_3160. Alternatively: Citrate <=> Isocitrate (R01324, EC 4.2.1.3). Catalysed by aconitate hydratase A / 2-methylisocitrate dehydratase: EKH55_3160.
3. Isocitrate => 2-Oxoglutarate. Isocitrate + NADP+ <=> Oxalosuccinate + NADPH + H+ (R01899, EC 1.1.1.42). Catalysed by isocitrate dehydrogenase: EKH55_1621. Then: Oxalosuccinate <=> 2-Oxoglutarate + CO2 (R00268, EC 1.1.1.42). Catalysed by isocitrate dehydrogenase: EKH55_1621. Alternatively: Isocitrate + NADP+ <=> 2-Oxoglutarate + CO2 + NADPH + H+ (R00267, EC 1.1.1.42). Catalysed by isocitrate dehydrogenase: EKH55_1621.
4. 2-Oxoglutarate + Enzyme N6-(lipoyl)lysine => [Dihydrolipoyllysine-residue succinyltransferase] S-succinyldihydrolipoyllysine. 2-Oxoglutarate + Thiamin diphosphate <=> 3-Carboxy-1-hydroxypropyl-ThPP + CO2 (R00621, EC 1.2.4.2). Catalysed by 2-oxoglutarate dehydrogenase E1 component: EKH55_3011. Then: 3-Carboxy-1-hydroxypropyl-ThPP + Enzyme N6-(lipoyl)lysine <=> [Dihydrolipoyllysine-residue succinyltransferase] S-succinyldihydrolipoyllysine + Thiamin diphosphate (R03316, EC 1.2.4.2). Catalysed by 2-oxoglutarate dehydrogenase E1 component: EKH55_3011. Alternatively: 2-Oxoglutarate + Enzyme N6-(lipoyl)lysine <=> [Dihydrolipoyllysine-residue succinyltransferase] S-succinyldihydrolipoyllysine + CO2 (R01700, EC 1.2.4.2). Catalysed by 2-oxoglutarate dehydrogenase E1 component: EKH55_3011.
5. [Dihydrolipoyllysine-residue succinyltransferase] S-succinyldihydrolipoyllysine <=> Succinyl-CoA + Enzyme N6-(dihydrolipoyl)lysine. Succinyl-CoA + Enzyme N6-(dihydrolipoyl)lysine <=> CoA + [Dihydrolipoyllysine-residue succinyltransferase] S-succinyldihydrolipoyllysine (R02570, EC 2.3.1.61). Catalysed by 2-oxoglutarate dehydrogenase E2 component (dihydrolipoamide succinyltransferase): EKH55_3010, EKH55_4839.
6. Enzyme N6-(dihydrolipoyl)lysine <=> Enzyme N6-(lipoyl)lysine. Enzyme N6-(dihydrolipoyl)lysine + NAD+ <=> Enzyme N6-(lipoyl)lysine + NADH + H+ (R07618, EC 1.8.1.4). Catalysed by dihydrolipoyl dehydrogenase: EKH55_1224, EKH55_2888, EKH55_3006.
7. Succinyl-CoA <=> Succinate. ATP + Succinate + CoA <=> ADP + Orthophosphate + Succinyl-CoA (R00405, EC 6.2.1.5). Catalysed by succinyl-CoA synthetase alpha subunit: EKH55_3012; succinyl-CoA synthetase beta subunit: EKH55_3013.
8. Succinate <=> Fumarate. Quinone + Succinate <=> Hydroquinone + Fumarate (R02164, EC 1.3.5.1). Catalysed by succinate dehydrogenase flavoprotein subunit: EKH55_3019; succinate dehydrogenase iron-sulfur subunit: EKH55_3018; succinate dehydrogenase cytochrome b subunit: EKH55_3021; succinate dehydrogenase membrane anchor subunit: EKH55_3020.
9. Fumarate <=> (S)-Malate. (S)-Malate <=> Fumarate + H2O (R01082, EC 4.2.1.2). Catalysed by fumarate hydratase, class II: EKH55_1697.
10. (S)-Malate <=> Oxaloacetate. (S)-Malate + NAD+ <=> Oxaloacetate + NADH + H+ (R00342, EC 1.1.1.37). Catalysed by malate dehydrogenase: EKH55_3014.

[Reaction sequence 2]
1. Pyruvate + Thiamin diphosphate => 2-(alpha-Hydroxyethyl)thiamine diphosphate. Pyruvate + Thiamin diphosphate <=> 2-(alpha-Hydroxyethyl)thiamine diphosphate + CO2 (R00014, EC 1.2.4.1). Catalysed by pyruvate dehydrogenase E1 component subunit alpha: EKH55_1219; pyruvate dehydrogenase E1 component subunit beta: EKH55_1220; pyruvate dehydrogenase E1 component: EKH55_4555, EKH55_5811.
2. 2-(alpha-Hydroxyethyl)thiamine diphosphate + Enzyme N6-(lipoyl)lysine <=> [Dihydrolipoyllysine-residue acetyltransferase] S-acetyldihydrolipoyllysine + Thiamin diphosphate (R03270, EC 1.2.4.1). Catalysed by pyruvate dehydrogenase E1 component subunit alpha: EKH55_1219; pyruvate dehydrogenase E1 component subunit beta: EKH55_1220; pyruvate dehydrogenase E1 component: EKH55_4555, EKH55_5811.
3. [Dihydrolipoyllysine-residue acetyltransferase] S-acetyldihydrolipoyllysine <=> Acetyl-CoA + Enzyme N6-(dihydrolipoyl)lysine. Acetyl-CoA + Enzyme N6-(dihydrolipoyl)lysine <=> CoA + [Dihydrolipoyllysine-residue acetyltransferase] S-acetyldihydrolipoyllysine (R02569, EC 2.3.1.12). Catalysed by pyruvate dehydrogenase E2 component (dihydrolipoyllysine-residue acetyltransferase): EKH55_1221, EKH55_4885.
* Alternative to steps 1-3: Pyruvate => Acetyl-CoA. Pyruvate + CoA + NAD+ <=> Acetyl-CoA + CO2 + NADH + H+ (R00209, EC 1.2.1.104). Catalysed by pyruvate dehydrogenase E1 component subunit alpha: EKH55_1219; pyruvate dehydrogenase E1 component subunit beta: EKH55_1220; pyruvate dehydrogenase E1 component: EKH55_4555, EKH55_5811; dihydrolipoyl dehydrogenase: EKH55_1224, EKH55_2888, EKH55_3006; pyruvate dehydrogenase E2 component (dihydrolipoyllysine-residue acetyltransferase): EKH55_1221, EKH55_4885.
4. Enzyme N6-(dihydrolipoyl)lysine <=> Enzyme N6-(lipoyl)lysine. Reaction R07618 (EKH55_1224, EKH55_2888, EKH55_3006), as in step 6 of reaction sequence 1.

[Further reactions]
* Oxaloacetate => Phosphoenolpyruvate. ATP + Oxaloacetate <=> ADP + Phosphoenolpyruvate + CO2 (R00341, EC 4.1.1.49). Catalysed by phosphoenolpyruvate carboxykinase (ATP): EKH55_3314.
* Pyruvate => Oxaloacetate. ATP + Pyruvate + HCO3- <=> ADP + Orthophosphate + Oxaloacetate (R00344, EC 6.4.1.1). Catalysed by pyruvate carboxylase: EKH55_3209.

This pathway is Citrate cycle (TCA cycle) - Sinorhizobium alkalisoli.
KEGG pathway eak00020
Class: Metabolism > Carbohydrate metabolism

[Modules complete in this genome]
* Citrate cycle, first carbon oxidation, oxaloacetate => 2-oxoglutarate (M00010)
* Citrate cycle, second carbon oxidation, 2-oxoglutarate => oxaloacetate (M00011)
* Citrate cycle (TCA cycle, Krebs cycle) (M00009)
* Pyruvate oxidation, pyruvate => acetyl-CoA (M00307)
